L-lysine degradation via saccharopine pathway in Penicillium camemberti FM 013

Class: Amino-acid degradation. Proteins placed by automatic annotation (unreviewed entries).

Other members. Genes: PCAMFM013_S004g000009 (A0A0G4P1B1), PCAMFM013_S026g000058 (A0A0G4PPN3)
